Organism: Kalanchoe laxiflora
Source: KlaxifloraCyc enzyme list, placed on PMN pathways by enzyme name (computationally predicted pathway/genome database)

Reactions in order:
1. formate + CTP + H+ => dCTP + CO2 + H2O (EC 1.1.98.6)
   no enzyme is linked to this step in the database
2. H+ + H2O + dCTP => ammonium + dUTP (EC 3.5.4.13)
   no enzyme is linked to this step in the database
3. formate + UTP + H+ => dUTP + CO2 + H2O (EC 1.1.98.6)
   no enzyme is linked to this step in the database
4. dUTP + H2O => H+ + dUMP + diphosphate (EC 3.6.1.23, 3.6.1.9)
   enzyme: dUTP diphosphatase, encoded by Kalax.0691s0011, Kalax.0302s0036, Kalax.0003s0271
   follows step 2
5. a 5,10-methylenetetrahydrofolate + dUMP => dTMP + a 7,8-dihydrofolate (EC 2.1.1.45)
   enzyme: thymidylate synthase, encoded by Kalax.0044s0012, Kalax.0739s0019
6. ATP + dTMP => ADP + dTDP (EC 2.7.4.12, 2.7.4.13, 2.7.4.9)
   enzyme: dTMP kinase, encoded by Kalax.0968s0007, Kalax.0053s0005, Kalax.0004s0225, Kalax.0353s0019, Kalax.0242s0007, Kalax.0007s0141, Kalax.0263s0007, Kalax.0400s0009
7. ATP + dTDP => ADP + dTTP (EC 2.7.4.6)
   no enzyme is linked to this step in the database
8. CDP + a reduced NrdH glutaredoxin-like protein => dCDP + an oxidized NrdH glutaredoxin-like protein + H2O (EC 1.17.4.1)
   no enzyme is linked to this step in the database
   follows step 12
9. UDP + a reduced NrdH glutaredoxin-like protein => dUDP + an oxidized NrdH glutaredoxin-like protein + H2O (EC 1.17.4.1)
   no enzyme is linked to this step in the database
10. UDP + a reduced thioredoxin => dUDP + an oxidized thioredoxin + H2O (EC 1.17.4.1)
   enzyme: ribonucleoside-diphosphate reductase, encoded by Kalax.0032s0140, Kalax.1255s0002, Kalax.0064s0112, Kalax.0016s0092, Kalax.0007s0134, Kalax.0210s0035
11. ATP + dUDP => ADP + dUTP (EC 2.7.4.6)
   no enzyme is linked to this step in the database
12. H2O + CTP => H+ + phosphate + CDP (EC 3.6.1.15)
   no enzyme is linked to this step in the database
13. CDP + a reduced thioredoxin => dCDP + an oxidized thioredoxin + H2O (EC 1.17.4.1)
   enzyme: ribonucleoside-diphosphate reductase, encoded by Kalax.0032s0140, Kalax.1255s0002, Kalax.0064s0112, Kalax.0016s0092, Kalax.0007s0134, Kalax.0210s0035
14. ATP + dCDP => ADP + dCTP (EC 2.7.4.6)
   no enzyme is linked to this step in the database

Genes (19): Kalax.0691s0011, Kalax.0302s0036, Kalax.0003s0271, Kalax.0044s0012, Kalax.0739s0019, Kalax.0968s0007, Kalax.0053s0005, Kalax.0004s0225, Kalax.0353s0019, Kalax.0242s0007, Kalax.0007s0141, Kalax.0263s0007, Kalax.0400s0009, Kalax.0032s0140, Kalax.1255s0002, Kalax.0064s0112, Kalax.0016s0092, Kalax.0007s0134, Kalax.0210s0035

This is the pathway superpathway of pyrimidine deoxyribonucleotides de novo biosynthesis (E. coli)

Identifier: PWY0-166
Pathway class: Pyrimidine Deoxyribonucleotide De Novo Biosynthesis
Sub-pathways: pyrimidine deoxyribonucleotides de novo biosynthesis II; pyrimidine deoxyribonucleotides de novo biosynthesis I
Evidence in the reference record: experimental

Summary (from the reference record of this pathway):
General background: The de novo biosynthesis of pyrimidine deoxyribonucleotides concerns the conversion and interconversion of the pyrimidine ribonucleotides, i.e. UDP and CDP (compare pyrimidine ribonucleotides interconversion) to their various deoxy derivatives. Pyrimidine deoxyribonucleotides are building stones of the DNA and are involved in many other cellular processes considered of vital importance for plant growth and development [PMID 16669783] [PMID 14977572]. About the pathway: Many of the enzymes involved in this pathway have not yet been characterized in Arabidopsis thaliana or in other plants in general. Insofar the pathway as a whole is not fully supported by the scientific literature. Some of the enzymes such as nucleoside-diphosphate kinases (NDK's) contributing to the depicted pathway may overlap functionally with other similar pathways. The AtNDK-2 participating in the modification of pyrimidine and purine nucleotides [PMID 12506203] [PMID 15465053] has been identified and characterized in Arabidopsis thaliana, however, the full biochemical scope in terms of suitable substrates and involvement in other biosyntheses still awaits further research. It has already been shown that NDK's influence phytochrome mediated growth and developmental processes [PMID 15561724], interact with mitogen-activated protein kinases (MAPKs) to mitigate environmental stress caused by reactive oxygen species (ROS) [PMID 12506203] and are involved in auxin-regulated processes [PMID 15927941]. The bi-functional dihydrofolat reductase (DHFR)/thymidylate synthase (TS) involved in the interconversion of dUMP and dTMP pyrimidines has been identified in Arabidopsis however its biochemically characterization remains to be carried out [PMID 8374616]. One of the enzymes committed to catalyze the first steps in this pathway, the interconversion of pyrimidines such as UDP and CDP to their deoxygenated form, i.e. ribonucleotide reductase (RNR - EC 1.17.4.1) has been found to form a heterodimer consisting of two R1 (large subunit) and two R2 (small subunit) components. The large subunit of RNR is encoded by a single gene in Arabidopsis [PMID 7821432] whereas the small subunit of RNR is encoded by a small gene family of three genes [PMID 16399800]. Both subunits have been isolated and characterized [PMID 17346262] and their molecular function to express ribonucleotide reductase activity demonstrated as a protein complex [PMID 10542051].
